Nucleotide Salvage Pathway in Pseudonocardia dioxanivorans CB1190
Subsystem of EMBL GEMs Pseudonocardia dioxanivorans CB1190, a genome-scale metabolic model of Pseudonocardia dioxanivorans CB1190. It holds 96 reactions and 67 genes.
The model file names no subsystems; reactions are grouped by the subsystem or pathway that their identifiers have in BiGG, VMH, KEGG or MetaCyc, so a group may be only a fragment of its pathway.

1. Adenylate kinase, EC 2.7.4.3
   AMP + ATP ⇌ 2 ADP  (cytosol)
   Genes: WP_083845299.1

2. Adentylate kinase (GTP), EC 2.7.4.4
   AMP + GTP ⇌ ADP + GDP  (cytosol)
   Genes: WP_083845299.1

3. Adenylate cyclase, EC 4.6.1.1
   ATP → CAMP + Diphosphate  (cytosol)
   Genes: WP_013675277.1 or WP_013675501.1 or WP_013678163.1

4. 3',5'-cyclic-nucleotide phosphodiesterase, EC 3.1.4.53
   CAMP + H2O → AMP + H+  (cytosol)
   Genes: WP_013673112.1

5. ADPribose diphosphatase, EC 3.6.1.13
   ADPribose + H2O → AMP + 2 H+ + Alpha-D-Ribose 5-phosphate  (cytosol)
   Genes: WP_013672652.1 or WP_013673253.1 or WP_013676462.1 or WP_013678643.1 or WP_083845410.1 or WP_083845460.1

6. Ap4A synthetase, EC 2.7.7
   2 ATP + H+ → P1,P4-Bis(5'-adenosyl) tetraphosphate + Diphosphate  (cytosol)
   Genes: WP_013678108.1

7. Ap4A hydrolase, EC 3.6.1.41
   P1,P4-Bis(5'-adenosyl) tetraphosphate + H2O → 2 ADP + 2 H+  (cytosol)
   Genes: WP_013675702.1

8. ATP amine hydrolysis (spontaneous), EC 3.5.4.18
   ATP + H+ + H2O → ITP + Ammonium  (cytosol)
   Genes: none (spontaneous)

9. Adentylate kinase (ITP)
   AMP + ITP ⇌ ADP + IDP  (cytosol)
   Genes: WP_083845299.1

10. Nucleoside-triphosphatase (ITP), EC 3.6.1.5
   H2O + ITP → H+ + IDP + Phosphate  (cytosol)
   Genes: WP_013677205.1

11. Nucleoside triphosphate pyrophosphorylase (itp), EC 3.6.1.8
   H2O + ITP → H+ + IMP + Diphosphate  (cytosol)
   Genes: WP_013673693.1

12. 5'-nucleotidase (IMP), EC 3.1.3.5
   H2O + IMP → Inosine + Phosphate  (cytosol)
   Genes: WP_013678144.1

13. Purine-nucleoside phosphorylase (Inosine), EC 2.4.2.15
   Inosine + Phosphate ⇌ Hypoxanthine + Alpha-D-Ribose 1-phosphate  (cytosol)
   Genes: WP_013677327.1

14. Hypoxanthine dehydrogenase, EC 1.17.1.4
   H2O + Hypoxanthine + NAD+ → H+ + NADH + Xanthine  (cytosol)
   Genes: WP_013673926.1 or WP_013677765.1 or WP_013677950.1

15. Purine-nucleoside phosphorylase (Xanthosine), EC 2.4.2.1
   Phosphate + Xanthosine ⇌ Alpha-D-Ribose 1-phosphate + Xanthine  (cytosol)
   Genes: WP_013677327.1

16. Purine-nucleoside phosphorylase (Adenosine), EC 2.4.2.1
   Adenosine + Phosphate ⇌ Adenine + Alpha-D-Ribose 1-phosphate  (cytosol)
   Genes: WP_013677327.1

17. Adenine phosphoribosyltransferase, EC 2.4.2.8
   Adenine + 5-Phospho-alpha-D-ribose 1-diphosphate → AMP + Diphosphate  (cytosol)
   Genes: WP_049803702.1

18. Purine-nucleoside phosphorylase (Deoxyadenosine), EC 2.4.2.1
   Deoxyadenosine + Phosphate ⇌ 2-Deoxy-D-ribose 1-phosphate + Adenine  (cytosol)
   Genes: WP_013677327.1

19. Purine-nucleoside phosphorylase (Deoxyguanosine), EC 2.4.2.4
   Deoxyguanosine + Phosphate ⇌ 2-Deoxy-D-ribose 1-phosphate + Guanine  (cytosol)
   Genes: WP_013677327.1

20. Purine-nucleoside phosphorylase (Deoxyinosine), EC 2.4.2.4
   Deoxyinosine + Phosphate ⇌ 2-Deoxy-D-ribose 1-phosphate + Hypoxanthine  (cytosol)
   Genes: WP_013677327.1

21. Hypoxanthine phosphoribosyltransferase (Hypoxanthine), EC 2.4.2.8
   Hypoxanthine + 5-Phospho-alpha-D-ribose 1-diphosphate → IMP + Diphosphate  (cytosol)
   Genes: WP_013678121.1

22. Guanine deaminase, EC 3.5.4.3
   Guanine + H+ + H2O → Ammonium + Xanthine  (cytosol)
   Genes: WP_013673657.1

23. Xanthine dehydrogenase, EC 1.17.1.4
   H2O + NAD+ + Xanthine → H+ + NADH + Urate  (cytosol)
   Genes: WP_013673926.1 or WP_013677765.1 or WP_013677950.1

24. Purine-nucleoside phosphorylase (Guanosine), EC 2.4.2.15
   Guanosine + Phosphate ⇌ Guanine + Alpha-D-Ribose 1-phosphate  (cytosol)
   Genes: WP_013677327.1

25. Pyrimidine-nucleoside phosphorylase (uracil), EC 2.4.2.3
   Phosphate + Uridine ⇌ Alpha-D-Ribose 1-phosphate + Uracil  (cytosol)
   Genes: WP_041760302.1

26. Pyrimidine oxygenase
   H+ + NADH + O2 + Uracil → NAD+ + Ureidoacrylate peracid  (cytosol)
   Genes: (WP_013673511.1 and WP_013674322.1) or (WP_013674322.1 and WP_013678191.1) or (WP_013674418.1 and WP_013678191.1)

27. Peroxyureidoacrylate hydrolase, EC 3.5.1.110
   H2O + Ureidoacrylate peracid → Carbamate + H+ + Peroxyaminoacrylate  (cytosol)
   Genes: WP_013674577.1

28. Carbamate deaminase, EC 4.2.1.104
   Carbamate + 2 H+ → CO2 + Ammonium  (cytosol)
   Genes: none (spontaneous)

29. Peroxyaminoacrylate reductase
   NADH + Peroxyaminoacrylate → 3-Aminoacrylate + H2O + NAD+  (cytosol)
   Genes: WP_013678127.1

30. 3-aminoacrylate hydrolase, EC 3.5.1.-
   3-Aminoacrylate + H+ + H2O → Malonate semialdehyde + Ammonium  (cytosol)
   Genes: WP_013676207.1 or WP_013678711.1

31. Uracil phosphoribosyltransferase, EC 2.4.2.9
   5-Phospho-alpha-D-ribose 1-diphosphate + Uracil → Diphosphate + UMP  (cytosol)
   Genes: WP_013675620.1 or WP_013677331.1

32. 5'-nucleotidase (UMP), EC 3.1.3.5
   H2O + UMP → Phosphate + Uridine  (cytosol)
   Genes: WP_013673429.1 or WP_013678144.1

33. Uridine kinase  ATPUridine, EC 2.7.1.48
   ATP + Uridine → ADP + H+ + UMP  (cytosol)
   Genes: WP_013675710.1

34. UMP kinase, EC 2.7.4.4
   ATP + UMP ⇌ ADP + UDP  (cytosol)
   Genes: WP_013675893.1 or WP_013676786.1

35. Uridine kinase (GTP:Uridine), EC 2.7.1.48
   GTP + Uridine → GDP + H+ + UMP  (cytosol)
   Genes: WP_013675710.1

36. Cytosine deaminase, EC 3.5.4.1
   Cytosine + H+ + H2O → Ammonium + Uracil  (cytosol)
   Genes: WP_013677422.1 or WP_086002794.1

37. Cytidylate kinase (CMP), EC 2.7.4.25
   ATP + CMP ⇌ ADP + CDP  (cytosol)
   Genes: WP_013675893.1

38. Nucleoside-diphosphate kinase (ATP:CDP), EC 2.7.4.6
   ATP + CDP ⇌ ADP + CTP  (cytosol)
   Genes: WP_013674136.1

39. Nucleoside-triphosphatase (CTP), EC 3.6.1.5
   CTP + H2O → CDP + H+ + Phosphate  (cytosol)
   Genes: WP_013677205.1

40. Ribonucleoside-diphosphate reductase (CDP), EC 1.17.4.1
   CDP + Reduced thioredoxin → DCDP + H2O + Oxidized thioredoxin  (cytosol)
   Genes: WP_013674281.1 or WP_013674357.1 or WP_013678649.1

41. Cytidylate kinase (dCMP), EC 2.7.4.25
   ATP + DCMP ⇌ ADP + DCDP  (cytosol)
   Genes: WP_013675893.1

42. Nucleoside-diphosphate kinase (ATP:dCDP), EC 2.7.4.6
   ATP + DCDP ⇌ ADP + DCTP  (cytosol)
   Genes: WP_013674136.1

43. DCTP deaminase, EC 3.5.4.13
   DCTP + H+ + H2O → DUTP + Ammonium  (cytosol)
   Genes: WP_013678541.1

44. DUTP diphosphatase, EC 3.6.1.23
   DUTP + H2O → DUMP + H+ + Diphosphate  (cytosol)
   Genes: WP_013675179.1

45. 5'-nucleotidase (dUMP), EC 3.1.3.89
   DUMP + H2O → Deoxyuridine + Phosphate  (cytosol)
   Genes: WP_013673429.1 or WP_013678144.1

46. Deoxyuridine kinase (ATP:Deoxyuridine), EC 2.7.1.21
   ATP + Deoxyuridine → ADP + DUMP + H+  (cytosol)

47. Thymidylate synthase, EC 2.1.1.45
   DUMP + 5,10-Methylenetetrahydrofolate → 7,8-Dihydrofolate + DTMP  (cytosol)
   Genes: WP_013676714.1 or WP_049803533.1

48. DTMP kinase, EC 2.7.4.9
   ATP + DTMP ⇌ ADP + DTDP  (cytosol)
   Genes: WP_013677228.1 or WP_083845371.1

49. Nucleoside-diphosphate kinase (ATP:dTDP), EC 2.7.4.6
   ATP + DTDP ⇌ ADP + DTTP  (cytosol)
   Genes: WP_013674136.1

50. Nucleoside triphosphate pyrophosphorylase (dttp), EC 3.6.1.19
   DTTP + H2O → DTMP + H+ + Diphosphate  (cytosol)
   Genes: WP_013673081.1

51. 5'-nucleotidase (dTMP), EC 3.1.3.89
   DTMP + H2O → Phosphate + Thymidine  (cytosol)
   Genes: WP_013673429.1 or WP_013678144.1

52. Thymidine kinase (ATP:thymidine), EC 2.7.1.21
   ATP + Thymidine → ADP + DTMP + H+  (cytosol)

53. Nucleoside-diphosphate kinase (ATP:dUDP), EC 2.7.4.6
   ATP + DUDP ⇌ ADP + DUTP  (cytosol)
   Genes: WP_013674136.1

54. Nucleoside triphosphate pyrophosphorylase (dctp), EC 3.6.1.65
   DCTP + H2O → DCMP + H+ + Diphosphate  (cytosol)
   Genes: WP_013673081.1 or WP_013673253.1 or WP_083845410.1

55. 5'-nucleotidase (dCMP), EC 3.1.3.89
   DCMP + H2O → Deoxycytidine + Phosphate  (cytosol)
   Genes: WP_013678144.1

56. Nucleoside triphosphate pyrophosphorylase (ctp), EC 3.6.1.8
   CTP + H2O → CMP + H+ + Diphosphate  (cytosol)
   Genes: WP_013673081.1 or WP_013673253.1 or WP_083845410.1

57. Diguanylate cyclase
   2 GTP → 2 Diphosphate + Cyclic diguanosine monophosphate  (cytosol)
   Genes: WP_013672649.1 or WP_013672678.1 or WP_013672878.1 or WP_013672983.1 or WP_013676160.1 or WP_013678653.1 or WP_049803409.1 or WP_083845169.1

58. GTP diphosphohydrolase, EC 3.6.1.5
   GTP + 2 H2O → GMP + 2 H+ + 2 Phosphate  (cytosol)
   Genes: WP_083845216.1

59. Guanylate kinase (GMP:ATP), EC 2.7.4.8
   ATP + GMP ⇌ ADP + GDP  (cytosol)
   Genes: WP_013675612.1

60. 5'-nucleotidase (GMP), EC 3.1.3.5
   GMP + H2O → Guanosine + Phosphate  (cytosol)
   Genes: WP_013678144.1

61. GTP amine hydrolysis (spontaneous)
   GTP + H+ + H2O → Ammonium + XTP  (cytosol)
   Genes: none (spontaneous)

62. Nucleoside triphosphate pyrophosphorylase (xtp), EC 3.6.1.66
   H2O + XTP → H+ + Diphosphate + Xanthosine 5'-phosphate  (cytosol)
   Genes: WP_013673693.1

63. 5'-nucleotidase (XMP), EC 3.1.3.5
   H2O + Xanthosine 5'-phosphate → Phosphate + Xanthosine  (cytosol)
   Genes: WP_013678144.1

64. Guanylate cyclase, EC 4.6.1.2
   GTP → 3',5'-Cyclic GMP + Diphosphate  (cytosol)
   Genes: WP_013675277.1

65. 3',5'-cyclic-nucleotide phosphodiesterase, EC 3.1.4.35
   3',5'-Cyclic GMP + H2O → GMP + H+  (cytosol)
   Genes: WP_013673112.1

66. Linear diguanylate phosphodiesterase
   H2O + 5-Phosphoguanylyl(3->5)guanosine → 2 GMP + H+  (cytosol)

67. Nucleoside-diphosphate kinase (ATP:GDP), EC 2.7.4.6
   ATP + GDP ⇌ ADP + GTP  (cytosol)
   Genes: WP_013674136.1

68. Nucleoside-diphosphate kinase (ATP:UDP), EC 2.7.4.6
   ATP + UDP ⇌ ADP + UTP  (cytosol)
   Genes: WP_013674136.1

69. Nucleoside triphosphate pyrophosphorylase (utp), EC 3.6.1.8
   H2O + UTP → H+ + Diphosphate + UMP  (cytosol)
   Genes: WP_013673081.1

70. Nicotinate-nucleotide adenylyltransferase, EC 2.7.7.18
   ATP + H+ + Nicotinate D-ribonucleotide ⇌ Deamino-NAD+ + Diphosphate  (cytosol)
   Genes: WP_013673253.1 or WP_013674163.1

71. 5'-nucleotidase (CMP), EC 3.1.3.91
   CMP + H2O → Cytidine + Phosphate  (cytosol)
   Genes: WP_013678144.1

72. ATP:cytidine 5'-phosphotransferase, EC 2.7.1.48
   ATP + Cytidine → ADP + CMP + H+  (cytosol)
   Genes: WP_013675710.1

73. Cytidine kinase (GTP), EC 2.7.1.48
   Cytidine + GTP → CMP + GDP + H+  (cytosol)
   Genes: WP_013675710.1

74. 5'-nucleotidase (AMP), EC 3.1.3.5
   AMP + H2O → Adenosine + Phosphate  (cytosol)
   Genes: WP_013678144.1

75. Adenosine deaminase, EC 3.5.4.4
   Adenosine + H+ + H2O → Inosine + Ammonium  (cytosol)
   Genes: WP_013672906.1 or WP_083845486.1

76. Adenosine kinase, EC 2.7.1.74
   Adenosine + ATP → ADP + AMP + H+  (cytosol)
   Genes: WP_086002816.1

77. Nucleoside-triphosphatase (GTP), EC 3.6.5.6
   GTP + H2O → GDP + H+ + Phosphate  (cytosol)
   Genes: WP_013677205.1

78. Nucleoside triphosphate pyrophosphorylase (gtp), EC 3.6.1.8
   GTP + H2O → GMP + H+ + Diphosphate  (cytosol)
   Genes: WP_013673081.1 or WP_013673253.1

79. Nucleoside triphosphate pyrophosphorylase (atp), EC 3.6.1.8
   ATP + H2O → AMP + H+ + Diphosphate  (cytosol)
   Genes: WP_013673081.1

80. Nucleoside triphosphate tripolyhydrolase
   GTP + H2O → Guanosine + Inorganic triphosphate  (cytosol)
   Genes: WP_013676526.1

81. Ribonucleoside-diphosphate reductase (ADP), EC 1.17.4.1
   ADP + Reduced thioredoxin → DADP + H2O + Oxidized thioredoxin  (cytosol)
   Genes: WP_013674281.1 or WP_013674357.1 or WP_013678649.1

82. Deoxyadenylate kinase, EC 2.7.4.3
   ATP + DAMP ⇌ ADP + DADP  (cytosol)
   Genes: WP_013678642.1

83. Nucleoside-diphosphate kinase (ATP:dADP), EC 2.7.4.6
   ATP + DADP ⇌ ADP + DATP  (cytosol)
   Genes: WP_013674136.1

84. DATP amine hydrolysis (spontaneous)
   DATP + H+ + H2O → DITP + Ammonium  (cytosol)
   Genes: none (spontaneous)

85. Nucleoside triphosphate pyrophosphorylase (ditp), EC 3.6.1.66
   DITP + H2O → DIMP + H+ + Diphosphate  (cytosol)
   Genes: WP_013673693.1

86. 5'-nucleotidase (dIMP)
   DIMP + H2O → Deoxyinosine + Phosphate  (cytosol)
   Genes: WP_013678144.1

87. Nucleoside triphosphate pyrophosphorylase (datp), EC 3.6.1.19
   DATP + H2O → DAMP + H+ + Diphosphate  (cytosol)
   Genes: WP_013673081.1

88. 5'-nucleotidase (dAMP), EC 3.1.3.89
   DAMP + H2O → Deoxyadenosine + Phosphate  (cytosol)
   Genes: WP_013678144.1

89. Deoxyadenosine deaminase, EC 3.5.4.4
   Deoxyadenosine + H+ + H2O → Deoxyinosine + Ammonium  (cytosol)
   Genes: WP_013672906.1

90. Ribonucleoside-diphosphate reductase (GDP), EC 1.17.4.1
   GDP + Reduced thioredoxin → DGDP + H2O + Oxidized thioredoxin  (cytosol)
   Genes: WP_013674281.1 or WP_013674357.1 or WP_013678649.1

91. Deoxyguanylate kinase (dGMP:ATP), EC 2.7.4.8
   ATP + DGMP ⇌ ADP + DGDP  (cytosol)
   Genes: WP_013675612.1

92. Nucleoside-diphosphate kinase (ATP:dGDP), EC 2.7.4.6
   ATP + DGDP ⇌ ADP + DGTP  (cytosol)
   Genes: WP_013674136.1

93. Nucleoside triphosphate pyrophosphorylase (dgtp), EC 3.6.1.19
   DGTP + H2O → DGMP + H+ + Diphosphate  (cytosol)
   Genes: WP_013673081.1 or WP_013673253.1

94. 5'-nucleotidase (dGMP), EC 3.1.3.89
   DGMP + H2O → Deoxyguanosine + Phosphate  (cytosol)
   Genes: WP_013678144.1

95. Nucleoside triphosphate tripolyhydrolase, EC 3.1.5.1
   DGTP + H2O → Deoxyguanosine + Inorganic triphosphate  (cytosol)
   Genes: WP_013676526.1

96. Ribonucleoside-diphosphate reductase (UDP), EC 1.17.4.1
   Reduced thioredoxin + UDP → DUDP + H2O + Oxidized thioredoxin  (cytosol)
   Genes: WP_013674281.1 or WP_013674357.1 or WP_013678649.1

Genes: WP_013676207.1, WP_013678711.1, WP_013672906.1, WP_083845486.1, WP_083845299.1, WP_013675277.1, WP_013675501.1, WP_013678163.1, WP_086002816.1, WP_013672652.1, WP_013673253.1, WP_013676462.1, WP_013678643.1, WP_083845410.1, WP_083845460.1, WP_049803702.1, WP_013675702.1, WP_013678108.1, WP_013677422.1, WP_086002794.1, WP_013675710.1, WP_013675893.1, WP_013678642.1, WP_013678541.1, WP_013675612.1, WP_013672649.1, WP_013672678.1, WP_013672878.1, WP_013672983.1, WP_013676160.1, WP_013678653.1, WP_049803409.1, WP_083845169.1, WP_013677228.1, WP_083845371.1, WP_013675179.1, WP_083845216.1, WP_013673657.1, WP_013673926.1, WP_013677765.1, WP_013677950.1, WP_013678121.1, WP_013674136.1, WP_013674163.1, WP_013673429.1, WP_013678144.1, WP_013677205.1, WP_013673081.1, WP_013673693.1, WP_013676526.1, WP_013673112.1, WP_013678127.1, WP_013677327.1, WP_041760302.1, WP_013673511.1, WP_013674322.1, WP_013678191.1, WP_013674418.1, WP_013674281.1, WP_013674357.1, WP_013678649.1, WP_013676714.1, WP_049803533.1, WP_013676786.1, WP_013675620.1, WP_013677331.1, WP_013674577.1